Protein lipoylation via endogenous pathway in Allochromatium palmeri

Class: Protein modification. Proteins placed by automatic annotation (unreviewed entries).

Sub-pathway: protein N(6)-(lipoyl)lysine from octanoyl-[acyl-carrier-protein]
Step 1 of 2: lipoyl(octanoyl) transferase (EC 2.3.1.181). Genes: lipB (GJ668_04000, A0A6N8ECJ4)
  octanoyl-[ACP] + L-lysyl-[protein] = N(6)-octanoyl-L-lysyl-[protein] + holo-[ACP] + H(+) [RHEA:17665]
Step 2 of 2: lipoyl synthase (EC 2.8.1.8). Genes: lipA (GJ668_13765, A0A6N8EES0)
  [[Fe-S] cluster scaffold protein carrying a second [4Fe-4S](2+) cluster] + N(6)-octanoyl-L-lysyl-[protein] + 2 oxidized [2Fe-2S]-[ferredoxin] + 2 S-adenosyl-L-methionine + 4 H(+) = [[Fe-S] cluster scaffold protein] + N(6)-[(R)-dihydrolipoyl]-L-lysyl-[protein] + 4 Fe(3+) + 2 hydrogen sulfide + 2 5'-deoxyadenosine + 2 L-methionine + 2 reduced [2Fe-2S]-[ferredoxin] [RHEA:16585]
